A KEGG organism pathway
Organism: Shewanella baltica OS195 (Prokaryotes > Bacteria > other Gammaproteobacteria > Shewanella)
Genes are placed on KEGG's reference pathway by orthology. The organism may not use every step.

Reactions:
Gangliotriaosylceramide-II3 sulfate => Lactosylceramide sulfate. Gangliotriaosylceramide-II3 sulfate + H2O <=> Lactosylceramide sulfate + N-Acetyl-D-galactosamine (R12963, EC 3.2.1.52). Catalysed by hexosaminidase: Sbal195_1177, Sbal195_1432.
Globoside => alpha-D-Galactosyl-(1->4)-beta-D-galactosyl-(1->4)-beta-D-glucosyl-(1<->1)-ceramide. alpha-D-Galactosyl-(1->4)-beta-D-galactosyl-(1->4)-beta-D-glucosyl-(1<->1)-ceramide + N-Acetyl-D-galactosamine <=> Globoside + H2O (R04184, EC 3.2.1.52). Catalysed by hexosaminidase: Sbal195_1177, Sbal195_1432.
N-Acetyl-D-galactosaminyl-(N-acetylneuraminyl)-D-galactosyl-D-glucosylceramide => GM3. N-Acetyl-D-galactosaminyl-(N-acetylneuraminyl)-D-galactosyl-D-glucosylceramide + H2O <=> GM3 + N-Acetyl-D-galactosamine (R04586, EC 3.2.1.52). Catalysed by hexosaminidase: Sbal195_1177, Sbal195_1432.
GA2 => Lactosylceramide. GA2 + H2O <=> Lactosylceramide + N-Acetyl-D-galactosamine (R03492, EC 3.2.1.52). Catalysed by hexosaminidase: Sbal195_1177, Sbal195_1432.

This pathway is Sphingolipid metabolism - Shewanella baltica OS195.
KEGG pathway sbn00600
Class: Metabolism > Lipid metabolism
